Organism: Paenibacillus glacialis. Proteins placed by automatic annotation (unreviewed entries).

Sub-pathway: L-threonine from L-aspartate
Step 1 of 5: aspartate kinase (EC 2.7.2.4). Genes: PGLA_16420 (A0A168K1D3), PGLA_05585 (A0A168M2M1)
  L-aspartate + ATP = 4-phospho-L-aspartate + ADP [RHEA:23776]
Step 2 of 5: aspartate-semialdehyde dehydrogenase (EC 1.2.1.11). Genes: asd (PGLA_16415, A0A162Q1T3)
  L-aspartate 4-semialdehyde + phosphate + NADP(+) = 4-phospho-L-aspartate + NADPH + H(+) [RHEA:24284]
Step 3 of 5: homoserine dehydrogenase (EC 1.1.1.3). Genes: PGLA_00020 (A0A168PD65)
  L-homoserine + NADP(+) = L-aspartate 4-semialdehyde + NADPH + H(+) [RHEA:15761]
Step 4 of 5: homoserine kinase (EC 2.7.1.39). Genes: thrB (PGLA_00015, A0A168PD54)
  L-homoserine + ATP = O-phospho-L-homoserine + ADP + H(+) [RHEA:13985]
Step 5 of 5: threonine synthase (EC 4.2.3.1). Genes: PGLA_21435 (A0A168F9R4)
  O-phospho-L-homoserine + H2O = L-threonine + phosphate [RHEA:10840]

Pathway: L-threonine biosynthesis (amino-acid biosynthesis) in Paenibacillus glacialis.
